Pathway: Virion - Hepatitis viruses - Daphnia pulex (common water flea)
KEGG pathway dpx03272
Organism: Daphnia pulex (common water flea) (Eukaryotes > Animals > other Arthropods > Crustaceans)
The steps and any description are KEGG's general ones. This genome's genes are matched to them by orthology.
Class: Genetic Information Processing > Information processing in viruses

Genes:
* DAPPUDRAFT_53919: hypothetical protein [K04361; EC 2.7.10.1]
* DAPPUDRAFT_120417: hypothetical protein [K13885]
* DAPPUDRAFT_303112: hypothetical protein [K06508]
* DAPPUDRAFT_303532: hypothetical protein [K06528]
* DAPPUDRAFT_307138: hypothetical protein [K01278; EC 3.4.14.5]
* DAPPUDRAFT_127356: hypothetical protein [K12200]
* DAPPUDRAFT_193130: hypothetical protein [K19476]
* DAPPUDRAFT_231406: hypothetical protein [K12197]
* DAPPUDRAFT_305016: hypothetical protein [K12197]
* DAPPUDRAFT_62579: hypothetical protein [K12194]
* DAPPUDRAFT_209675: hypothetical protein [K12196]
* DAPPUDRAFT_65881: hypothetical protein [K12183]
